Lipopolysaccharide biosynthesis in Mucinivorans hirudinis

Class: Bacterial outer membrane biogenesis. Proteins placed by automatic annotation (unreviewed entries).

Member: 3-deoxy-8-phosphooctulonate synthase (EC 2.5.1.55). Genes: BN938_1028 (A0A060R7A8)
  D-arabinose 5-phosphate + phosphoenolpyruvate + H2O = 3-deoxy-alpha-D-manno-2-octulosonate-8-phosphate + phosphate [RHEA:14053]
